A KEGG organism pathway
Organism: Tepidiforma bonchosmolovskayae (Prokaryotes > Bacteria > Chloroflexota > Tepidiforma)
Genes are placed on KEGG's reference pathway by orthology. The organism may not use every step.

Reactions:
  Prostaglandin F2alpha => 15-Keto-prostaglandin F2alpha. Prostaglandin F2alpha + NAD+ <=> 15-Keto-prostaglandin F2alpha + NADH + H+ (R02683, EC 1.1.1.141). Catalysed by 15-hydroxyprostaglandin dehydrogenase (NAD): Tbon_03835.
  Prostaglandin E2 => (5Z,13E)-11alpha-Hydroxy-9,15-dioxoprost-5,13-dienoate. Prostaglandin E2 + NAD+ <=> (5Z,13E)-11alpha-Hydroxy-9,15-dioxoprost-5,13-dienoate + NADH + H+ (R02580, EC 1.1.1.141). Catalysed by 15-hydroxyprostaglandin dehydrogenase (NAD): Tbon_03835.
  14,15-EET => 14,15-DHET. 14,15-EET + H2O <=> 14,15-DHET (R07108, EC 3.3.2.10). Catalysed by soluble epoxide hydrolase / lipid-phosphate phosphatase: Tbon_07320.
  11,12-EET => 11,12-DHET. 11,12-EET + H2O <=> 11,12-DHET (R07109, EC 3.3.2.10). Catalysed by soluble epoxide hydrolase / lipid-phosphate phosphatase: Tbon_07320.
  8,9-EET => 8,9-DHET. 8,9-EET + H2O <=> 8,9-DHET (R07110, EC 3.3.2.10). Catalysed by soluble epoxide hydrolase / lipid-phosphate phosphatase: Tbon_07320.
  5,6-EET => 5,6-DHET. 5,6-EET + H2O <=> 5,6-DHET (R07111, EC 3.3.2.10). Catalysed by soluble epoxide hydrolase / lipid-phosphate phosphatase: Tbon_07320.

This pathway is Arachidonic acid metabolism - Tepidiforma bonchosmolovskayae.
KEGG pathway tbh00590
Class: Metabolism > Lipid metabolism
